Organism: Dioscorea dumetorum
Source: MapMan bin assignment (PLAZA 5.0)

Genes assigned to this bin (2):
- DDU693G0570
- DDU066G0007

MapMan bin: RNA biosynthesis > RNA polymerase II-dependent transcription > transcription elongation > PAF1C transcription initiation and elongation complex > component CDC73/PHP
Identifier: 15.3.5.1.5
Parent bin: RNA biosynthesis > RNA polymerase II-dependent transcription > transcription elongation > PAF1C transcription initiation and elongation complex
